Organism: Chenopodium quinoa
Source: MapMan bin assignment (PLAZA 5.0)

Genes assigned to this bin (3):
- AUR62011572
- AUR62011575
- AUR62016389

MapMan bin: Cellular respiration > oxidative phosphorylation > cytochrome c oxidase complex > core components > component COX5b
Identifier: 2.4.5.1.4
Parent bin: Cellular respiration > oxidative phosphorylation > cytochrome c oxidase complex > core components
